IMP biosynthesis via de novo pathway in Dickeya chrysanthemi Ech1591

Class: Purine metabolism. Proteins placed by automatic annotation (unreviewed entries).

Sub-pathway: IMP from 5-formamido-1-(5-phospho-D-ribosyl)imidazole-4-carboxamide
Step 1 of 1: IMP cyclohydrolase (EC 3.5.4.10); phosphoribosylaminoimidazolecarboxamide formyltransferase (EC 2.1.2.3). Genes: purH (Dd1591_3861, C6CN68)
  IMP + H2O = 5-formamido-1-(5-phospho-D-ribosyl)imidazole-4-carboxamide [RHEA:18445]
  (6R)-10-formyltetrahydrofolate + 5-amino-1-(5-phospho-beta-D-ribosyl)imidazole-4-carboxamide = 5-formamido-1-(5-phospho-D-ribosyl)imidazole-4-carboxamide + (6S)-5,6,7,8-tetrahydrofolate [RHEA:22192]

Sub-pathway: N(1)-(5-phospho-D-ribosyl)glycinamide from 5-phospho-alpha-D-ribose 1-diphosphate
Step 1 of 2: amidophosphoribosyltransferase (EC 2.4.2.14). Genes: purF (Dd1591_1374, C6CEC6)
  5-phospho-beta-D-ribosylamine + L-glutamate + diphosphate = 5-phospho-alpha-D-ribose 1-diphosphate + L-glutamine + H2O [RHEA:14905]
Step 2 of 2: phosphoribosylamine--glycine ligase (EC 6.3.4.13). Genes: purD (Dd1591_3862, C6CN69)
  5-phospho-beta-D-ribosylamine + glycine + ATP = N(1)-(5-phospho-beta-D-ribosyl)glycinamide + ADP + phosphate + H(+) [RHEA:17453]

Sub-pathway: N(2)-formyl-N(1)-(5-phospho-D-ribosyl)glycinamide from N(1)-(5-phospho-D-ribosyl)glycinamide (10-formyl THF route)
Step 1 of 1: phosphoribosylglycinamide formyltransferase 1 (EC 2.1.2.2). Genes: purN (Dd1591_2993, C6CQM0)
  N(1)-(5-phospho-beta-D-ribosyl)glycinamide + (6R)-10-formyltetrahydrofolate = N(2)-formyl-N(1)-(5-phospho-beta-D-ribosyl)glycinamide + (6S)-5,6,7,8-tetrahydrofolate + H(+) [RHEA:15053]

Sub-pathway: N(2)-formyl-N(1)-(5-phospho-D-ribosyl)glycinamide from N(1)-(5-phospho-D-ribosyl)glycinamide (formate route)
Step 1 of 1: phosphoribosylglycinamide formyltransferase 2 (EC 6.3.1.21). Genes: purT (Dd1591_2242, C6CJA4)
  N(1)-(5-phospho-beta-D-ribosyl)glycinamide + formate + ATP = N(2)-formyl-N(1)-(5-phospho-beta-D-ribosyl)glycinamide + ADP + phosphate + H(+) [RHEA:24829]

Sub-pathway: 5-amino-1-(5-phospho-D-ribosyl)imidazole from N(2)-formyl-N(1)-(5-phospho-D-ribosyl)glycinamide
Step 1 of 2: phosphoribosylformylglycinamidine synthase (EC 6.3.5.3). Genes: purL (Dd1591_1082, C6CNN4)
  N(2)-formyl-N(1)-(5-phospho-beta-D-ribosyl)glycinamide + L-glutamine + ATP + H2O = 2-formamido-N(1)-(5-O-phospho-beta-D-ribosyl)acetamidine + L-glutamate + ADP + phosphate + H(+) [RHEA:17129]
Step 2 of 2: phosphoribosylformylglycinamidine cyclo-ligase (EC 6.3.3.1). Genes: purM (Dd1591_2992, C6CQL9)
  2-formamido-N(1)-(5-O-phospho-beta-D-ribosyl)acetamidine + ATP = 5-amino-1-(5-phospho-beta-D-ribosyl)imidazole + ADP + phosphate + H(+) [RHEA:23032]

Sub-pathway: 5-amino-1-(5-phospho-D-ribosyl)imidazole-4-carboxylate from 5-amino-1-(5-phospho-D-ribosyl)imidazole (N5-CAIR route)
Step 1 of 2: 5-(carboxyamino)imidazole ribonucleotide synthase (EC 6.3.4.18). Genes: purK (Dd1591_1243, C6CQB1)
  5-amino-1-(5-phospho-beta-D-ribosyl)imidazole + hydrogencarbonate + ATP = 5-carboxyamino-1-(5-phospho-D-ribosyl)imidazole + ADP + phosphate + 2 H(+) [RHEA:19317]
Step 2 of 2: 5-(carboxyamino)imidazole ribonucleotide mutase (EC 5.4.99.18). Genes: purE (Dd1591_1244, C6CQB2)
  5-carboxyamino-1-(5-phospho-D-ribosyl)imidazole + H(+) = 5-amino-1-(5-phospho-D-ribosyl)imidazole-4-carboxylate [RHEA:13193]

Sub-pathway: 5-amino-1-(5-phospho-D-ribosyl)imidazole-4-carboxamide from 5-amino-1-(5-phospho-D-ribosyl)imidazole-4-carboxylate
Step 1 of 2: phosphoribosylaminoimidazolesuccinocarboxamide synthase (EC 6.3.2.6). Genes: purC (Dd1591_2982, C6CQK8)
  5-amino-1-(5-phospho-D-ribosyl)imidazole-4-carboxylate + L-aspartate + ATP = (2S)-2-[5-amino-1-(5-phospho-beta-D-ribosyl)imidazole-4-carboxamido]succinate + ADP + phosphate + 2 H(+) [RHEA:22628]
Step 2 of 2: adenylosuccinate lyase (EC 4.3.2.2). Genes: Dd1591_1940 (C6CGX7)
  (2S)-2-[5-amino-1-(5-phospho-beta-D-ribosyl)imidazole-4-carboxamido]succinate = 5-amino-1-(5-phospho-beta-D-ribosyl)imidazole-4-carboxamide + fumarate [RHEA:23920]
  N(6)-(1,2-dicarboxyethyl)-AMP = fumarate + AMP [RHEA:16853]

Sub-pathway: formate from 10-formyl-5,6,7,8-tetrahydrofolate
Step 1 of 1: formyltetrahydrofolate deformylase (EC 3.5.1.10). Genes: purU (Dd1591_2204, C6CIK2)
  (6R)-10-formyltetrahydrofolate + H2O = (6S)-5,6,7,8-tetrahydrofolate + formate + H(+) [RHEA:19833]

Not placed at a step:
Other members. Genes: Dd1591_0170 (C6CGJ3)
